EMBL GEMs Thermaerobacter subterraneus DSM 13965: Cofactor and Prosthetic Group Biosynthesis
Organism: Thermaerobacter subterraneus DSM 13965
95 reactions and 75 genes.
The model file names no subsystems; reactions are grouped by the subsystem or pathway that their identifiers have in BiGG, VMH, KEGG or MetaCyc, so a group may be only a fragment of its pathway.

reaction | equation | compartment | EC | gene rule | PMID
4-aminobenzoate synthase | 4-amino-4-deoxychorismate → 4-Aminobenzoate + H+ + Pyruvate | cytosol | 4.1.3.38 | WP_006904729.1 | -
Dihydropteroate synthase | 4-Aminobenzoate + 6-hydroxymethyl-dihydropterin pyrophosphate → Dihydropteroate + Diphosphate | cytosol | 2.5.1.15 | WP_006902656.1 | -
Dihydrofolate synthase | ATP + Dihydropteroate + L-Glutamate → ADP + 7,8-Dihydrofolate + H+ + Phosphate | cytosol | 6.3.2.17 | WP_006902656.1 or WP_006904578.1 | -
Dihydrofolate reductase | 7,8-Dihydrofolate + H+ + NADPH ⇌ NADP+ + 5,6,7,8-Tetrahydrofolate | cytosol | 1.5.1.3 | - | -
1-deoxy-D-xylulose 5-phosphate synthase | Glyceraldehyde 3-phosphate + H+ + Pyruvate → CO2 + 1-deoxy-D-xylulose 5-phosphate | cytosol | 2.2.1.7 | WP_006904782.1 | -
1-deoxy-D-xylulose reductoisomerase | 1-deoxy-D-xylulose 5-phosphate + H+ + NADPH → 2-C-methyl-D-erythritol 4-phosphate + NADP+ | cytosol | 1.1.1.267 | WP_006904942.1 | -
2-C-methyl-D-erythritol 4-phosphate cytidylyltransferase | 2-C-methyl-D-erythritol 4-phosphate + CTP + H+ → 4-(cytidine 5'-diphospho)-2-C-methyl-D-erythritol + Diphosphate | cytosol | 2.7.7.60 | - | -
4-(cytidine 5'-diphospho)-2-C-methyl-D-erythritol kinase | 4-(cytidine 5'-diphospho)-2-C-methyl-D-erythritol + ATP → 2-phospho-4-(cytidine 5'-diphospho)-2-C-methyl-D-erythritol + ADP + H+ | cytosol | 2.7.1.148 | WP_006902710.1 | -
2-C-methyl-D-erythritol 2,4-cyclodiphosphate synthase | 2-phospho-4-(cytidine 5'-diphospho)-2-C-methyl-D-erythritol → 2-C-methyl-D-erythritol 2,4-cyclodiphosphate + CMP | cytosol | 4.6.1.12 | WP_006902811.1 | -
Pyridoxine 5'-phosphate synthase | 1-deoxy-D-xylulose 5-phosphate + NAD+ + O-Phospho-4-hydroxy-L-threonine → CO2 + H+ + 2 H2O + NADH + Pyridoxine 5'-phosphate + Phosphate | cytosol | - | WP_006903130.1 | -
Pyridoxine 5-phosphate phosphatase | H2O + Pyridoxine 5'-phosphate → Phosphate + Pyridoxine | cytosol | 3.1.3.74 | WP_006904669.1 | -
Thiazole phosphate synthesis | ATP + L-Cysteine + 1-deoxy-D-xylulose 5-phosphate + L-Tyrosine → 4-Methyl-5-(2-phosphoethyl)-thiazole + L-Alanine + AMP + CO2 + H+ + H2O + Diphosphate + 4-Hydroxy-benzyl alcohol | cytosol | - | WP_006903188.1 | -
Thiamine-phosphate diphosphorylase | 2-Methyl-4-amino-5-hydroxymethylpyrimidine diphosphate + 4-Methyl-5-(2-phosphoethyl)-thiazole + H+ → Diphosphate + Thiamin monophosphate | cytosol | 2.5.1.3 | WP_006903211.1 or WP_006903214.1 | -
Thiamine-phosphate kinase | ATP + Thiamin monophosphate → ADP + Thiamine diphosphate | cytosol | 2.7.4.16 | WP_006902739.1 | -
Thiazole phosphate synthesis | ATP + Dehydroglycine + 1-deoxy-D-xylulose 5-phosphate + H+ + IscS with bound sulfur + NADPH → 4-Methyl-5-(2-phosphoethyl)-thiazole + AMP + CO2 + 2 H2O + IscS sulfur acceptor protein + NADP+ + Diphosphate | cytosol | - | - | -
ISC Cysteine desulfuration | L-Cysteine + IscS sulfur acceptor protein → L-Alanine + IscS with bound sulfur | cytosol | - | WP_006903869.1 or WP_006904718.1 | -
MoaD sulfuration (nadh, assumed) | IscS with bound sulfur + MoaD Protein with bound AMP + NADH → AMP + IscS sulfur acceptor protein + MoaD Protein with thiocarboxylate + NAD+ | cytosol | - | - | -
Molybdopterin synthase | Cyclic pyranopterin monophosphate + Cu2+ + 2 MoaD Protein with thiocarboxylate → 5 H+ + 2 MoaD Protein with carboxylate + Molybdopterin | cytosol | - | - | -
Molybdopterin synthase sulfurylase | ATP + H+ + MoaD Protein with carboxylate → MoaD Protein with bound AMP + Diphosphate | cytosol | - | - | -
Molybdopterin adenylyltransferase | ATP + H+ + Molybdopterin → Adenylated molybdopterin + Diphosphate | cytosol | 2.7.7.75 | WP_006904574.1 | -
Bis-molybdenum cofactor synthase | Molybdenum cofactor + Adenylated molybdopterin → AMP + Bis-molybdenum cofactor + Cu2+ | cytosol | - | WP_006904576.1 or WP_083855351.1 | -
Bis-molybdopterin guanine dinucleotide synthase (single GDP) | Bis-molybdenum cofactor + GTP + H+ → Bis-molybdopterin mono-guanine dinucleotide + Diphosphate | cytosol | - | WP_006903660.1 | -
Bis-molybdopterin guanine dinucleotide synthase | Bis-molybdopterin mono-guanine dinucleotide + GTP + H+ → Bis-molybdopterin guanine dinucleotide + Diphosphate | cytosol | - | WP_006903660.1 | -
Molybdenum cofactor synthase | 2 H+ + Molybdate + Adenylated molybdopterin → AMP + Cu2+ + H2O + Molybdenum cofactor | cytosol | - | WP_006904576.1 or WP_083855351.1 | -
S-adenosylmethione:2-demethylmenaquinone methyltransferase | 2-Demethylmenaquinone 8 + S-Adenosyl-L-methionine → S-Adenosyl-L-homocysteine + H+ + Menaquinone 8 | cytosol | - | WP_006903884.1 | -
Chorismate pyruvate lyase | Chorismate → 4-Hydroxybenzoate + Pyruvate | cytosol | 4.1.3.40 | WP_006903684.1 | -
Cyclic pyranopterin monophosphate synthase | GTP + H2O → Cyclic pyranopterin monophosphate + Diphosphate | cytosol | 4.1.99.18 | WP_006903730.1 and WP_006904575.1 | -
3,4-Dihydroxy-2-butanone-4-phosphate synthase | D-Ribulose 5-phosphate → 3,4-dihydroxy-2-butanone 4-phosphate + Formate + H+ | cytosol | 4.1.99.12 | WP_006903722.1 | -
Riboflavin synthase | 4-(1-D-Ribitylamino)-5-aminouracil + 3,4-dihydroxy-2-butanone 4-phosphate → 6,7-Dimethyl-8-(1-D-ribityl)lumazine + 2 H2O + Phosphate | cytosol | 2.5.1.78 | WP_006903723.1 | -
Riboflavin synthase | 2 6,7-Dimethyl-8-(1-D-ribityl)lumazine → 4-(1-D-Ribitylamino)-5-aminouracil + Riboflavin | cytosol | 2.5.1.9 | WP_006903723.1 | -
Riboflavin kinase | ATP + Riboflavin → ADP + FMN + H+ | cytosol | 2.7.1.26 | WP_006904928.1 | -
FMN adenylyltransferase | ATP + FMN + H+ → FAD + Diphosphate | cytosol | 2.7.7.2 | WP_006904928.1 | -
FMN reductase | FMN + H+ + NADH → Reduced FMN + NAD+ | cytosol | 1.5.1.42 | WP_006903842.1 | -
1-hydroxy-2-methyl-2-(E)-butenyl 4-diphosphate reductase (dmpp) | H+ + 1-hydroxy-2-methyl-2-(E)-butenyl 4-diphosphate + NADH → Dimethylallyl diphosphate + H2O + NAD+ | cytosol | 1.17.1.2 | WP_006904838.1 | -
Dimethylallyltranstransferase | Dimethylallyl diphosphate + Isopentenyl diphosphate → Geranyl diphosphate + Diphosphate | cytosol | 2.5.1.1 | WP_006904618.1 or WP_006904779.1 | -
Geranyltranstransferase | Geranyl diphosphate + Isopentenyl diphosphate → Farnesyl diphosphate + Diphosphate | cytosol | 2.5.1.10 | WP_006904618.1 or WP_006904779.1 | -
Heme O synthase | Farnesyl diphosphate + H2O + Protoheme → Heme O + Diphosphate | cytosol | 2.5.1.- | WP_006903448.1 or WP_006904433.1 | -
Octaprenyl pyrophosphate synthase | Farnesyl diphosphate + 5 Isopentenyl diphosphate → All-trans-Octaprenyl diphosphate + 5 Diphosphate | cytosol | 2.5.1.90 | WP_006904618.1 | -
1,4-dihydroxy-2-naphthoate octaprenyltransferase | 1,4-Dihydroxy-2-naphthoate + H+ + All-trans-Octaprenyl diphosphate → 2-Demethylmenaquinol 8 + CO2 + Diphosphate | cytosol | 2.5.1.74 | WP_006903509.1 | -
S-adenosylmethione:2-demthylmenaquinole methyltransferase (menaquinone 8) | 2-Demethylmenaquinol 8 + S-Adenosyl-L-methionine → S-Adenosyl-L-homocysteine + H+ + Menaquinol 8 | cytosol | 2.1.1.163 | WP_006903671.1 or WP_006903884.1 | -
Undecaprenyl diphosphate synthase | Farnesyl diphosphate + 8 Isopentenyl diphosphate → 8 Diphosphate + Undecaprenyl diphosphate | cytosol | 2.5.1, 2.5.1.31, 2.5.1. | WP_006904944.1 | -
Erythrose 4-phosphate dehydrogenase | D-Erythrose 4-phosphate + H2O + NAD+ ⇌ 4-Phospho-D-erythronate + 2 H+ + NADH | cytosol | 1.2.1.72 | - | -
Erythronate 4-phosphate (4per) dehydrogenase | 4-Phospho-D-erythronate + NAD+ ⇌ H+ + NADH + 2-Oxo-3-hydroxy-4-phosphobutanoate | cytosol | 1.1.1.290 | - | -
O-Phospho-4-hydroxy-L-threonine:2-oxoglutarate aminotransferase | L-Glutamate + 2-Oxo-3-hydroxy-4-phosphobutanoate ⇌ 2-Oxoglutarate + O-Phospho-4-hydroxy-L-threonine | cytosol | 2.6.1.52 | - | -
4-Hydroxy-L-threonine synthase | H2O + O-Phospho-4-hydroxy-L-threonine → 4-Hydroxy-L-threonine + Phosphate | cytosol | 4.2.3.1 | WP_040826240.1 | -
4-Hydroxy-L-threonine kinase | 4-Hydroxy-L-threonine + ATP → ADP + H+ + O-Phospho-4-hydroxy-L-threonine | cytosol | 2.7.1 | - | -
GDP diphosphokinase | ATP + GDP → AMP + H+ + Guanosine 3',5'-bis(diphosphate) | cytosol | 2.7.6.5 | - | -
Guanosine-3',5'-bis(diphosphate) 3'-diphosphatase | H2O + Guanosine 3',5'-bis(diphosphate) → GDP + Diphosphate | cytosol | 3.1.7.2 | WP_006902697.1 | -
Glutathione oxidoreductase | Oxidized glutathione + H+ + NADPH ⇌ 2 Reduced glutathione + NADP+ | cytosol | 1.8.1.7 | - | -
GTP cyclohydrolase I | GTP + H2O → 2-Amino-4-hydroxy-6-(erythro-1,2,3-trihydroxypropyl)dihydropteridine triphosphate + Formate + H+ | cytosol | 3.5.4.16 | WP_006903751.1 | -
Dihydroneopterin triphosphate pyrophosphatase | 2-Amino-4-hydroxy-6-(erythro-1,2,3-trihydroxypropyl)dihydropteridine triphosphate + H2O → Dihydroneopterin monophosphate + H+ + Diphosphate | cytosol | 3.6.1.67 | WP_006904755.1 or WP_040827273.1 | -
Dihydroneopterin monophosphate dephosphorylase | Dihydroneopterin monophosphate + H2O → Dihydroneopterin + Phosphate | cytosol | 3.6.1.- | WP_006902877.1 or WP_040827273.1 | -
Dihydroneopterin aldolase reversible | Dihydroneopterin ⇌ 6-hydroxymethyl dihydropterin + Glycolaldehyde | cytosol | 4.1.2.25 | WP_006904700.1 | -
6-hydroxymethyl-dihydropterin pyrophosphokinase | 6-hydroxymethyl dihydropterin + ATP → 6-hydroxymethyl-dihydropterin pyrophosphate + AMP + H+ | cytosol | 2.7.6.3 | WP_006902655.1 | -
GTP cyclohydrolase II (25drapp) | GTP + 3 H2O → 2,5-Diamino-6-(ribosylamino)-4-(3H)-pyrimidinone 5'-phosphate + Formate + 2 H+ + Diphosphate | cytosol | 3.5.4.25 | WP_006903722.1 | -
Diaminohydroxyphosphoribosylaminopryrimidine deaminase (25drapp) | 2,5-Diamino-6-(ribosylamino)-4-(3H)-pyrimidinone 5'-phosphate + H+ + H2O → 5-Amino-6-(5'-phosphoribosylamino)uracil + Ammonium | cytosol | 3.5.4.26 | WP_006903721.1 | -
5-amino-6-(5-phosphoribosylamino)uracil reductase | 5-Amino-6-(5'-phosphoribosylamino)uracil + H+ + NADPH → 5-Amino-6-(5'-phosphoribitylamino)uracil + NADP+ | cytosol | 1.1.1.193 | WP_006903721.1 | -
Pyrimidine phosphatase | 5-Amino-6-(5'-phosphoribitylamino)uracil + H2O → 4-(1-D-Ribitylamino)-5-aminouracil + Phosphate | cytosol | 3.1.3.- | - | -
GTP diphosphokinase | ATP + GTP → AMP + Guanosine 3'-diphosphate 5'-triphosphate + H+ | cytosol | 2.7.6.5 | WP_006904707.1 | -
Guanosine 3'-diphosphate 5'-triphosphate 3'-diphosphatase | Guanosine 3'-diphosphate 5'-triphosphate + H2O → GTP + Diphosphate | cytosol | 3.1.7.2 | WP_006902697.1 | -
Hydroxyethylthiazole kinase | 4-Methyl-5-(2-hydroxyethyl)-thiazole + ATP → 4-Methyl-5-(2-phosphoethyl)-thiazole + ADP + H+ | cytosol | 2.7.1.50 | WP_083855413.1 | -
Hydroxymethylpyrimidine kinase (ATP) | 4-Amino-5-hydroxymethyl-2-methylpyrimidine + ATP → 4-Amino-2-methyl-5-phosphomethylpyrimidine + ADP + H+ | cytosol | 2.7.1.49 | WP_006903214.1 | -
Phosphomethylpyrimidine kinase | 4-Amino-2-methyl-5-phosphomethylpyrimidine + ATP → 2-Methyl-4-amino-5-hydroxymethylpyrimidine diphosphate + ADP | cytosol | 2.7.4.7 | WP_006903214.1 | -
Isochorismate synthase | Chorismate ⇌ Isochorismate | cytosol | 5.4.4.2 | WP_006903510.1 | -
1-hydroxy-2-methyl-2-(E)-butenyl 4-diphosphate reductase (ipdp) | H+ + 1-hydroxy-2-methyl-2-(E)-butenyl 4-diphosphate + NADH → H2O + Isopentenyl diphosphate + NAD+ | cytosol | 1.17.1.2 | WP_006904838.1 | -
3-methyl-2-oxobutanoate hydroxymethyltransferase | 3-Methyl-2-oxobutanoate + H2O + 5,10-Methylenetetrahydrofolate → 2-Dehydropantoate + 5,6,7,8-Tetrahydrofolate | cytosol | 2.1.2.11 | WP_006904468.1 | -
2-dehydropantoate 2-reductase | 2-Dehydropantoate + H+ + NADPH → NADP+ + (R)-Pantoate | cytosol | 1.1.1.169 | WP_006903798.1 | -
Pantothenate synthase | Beta-Alanine + ATP + (R)-Pantoate → AMP + H+ + (R)-Pantothenate + Diphosphate | cytosol | 6.3.2.1 | WP_006904467.1 or WP_006904836.1 | -
Pantothenate kinase | ATP + (R)-Pantothenate → D-4'-Phosphopantothenate + ADP + H+ | cytosol | 2.7.1.33 | WP_006902653.1 or WP_006904703.1 | -
Phosphopantothenate-cysteine ligase | D-4'-Phosphopantothenate + CTP + L-Cysteine → N-((R)-4-Phosphopantothenoyl)-L-cysteine + CMP + H+ + Diphosphate | cytosol | 6.3.2.5 | WP_006905034.1 | -
Phosphopantothenoylcysteine decarboxylase | N-((R)-4-Phosphopantothenoyl)-L-cysteine + H+ → CO2 + Pantetheine 4'-phosphate | cytosol | 4.1.1.36 | WP_006905034.1 | -
Pantetheine-phosphate adenylyltransferase | ATP + H+ + Pantetheine 4'-phosphate → Dephospho-CoA + Diphosphate | cytosol | 2.7.7.3 | WP_006905012.1 | -
Dephospho-CoA kinase | ATP + Dephospho-CoA → ADP + CoA + H+ | cytosol | 2.7.1.24 | WP_006904412.1 | -
NAD diphosphatase | H2O + NAD+ → AMP + 2 H+ + NMN | cytosol | 3.6.1.9 | WP_006904565.1 | -
Nicotinamide-nucleotide adenylyltransferase | ATP + H+ + NMN → NAD+ + Diphosphate | cytosol | 2.7.7.18 | WP_006902935.1 or WP_006904450.1 | -
NAD kinase | ATP + NAD+ → ADP + H+ + NADP+ | cytosol | 2.7.1.23 | WP_006904786.1 | -
NAD synthase (nh3) | ATP + Deamino-NAD+ + Ammonium → AMP + H+ + NAD+ + Diphosphate | cytosol | 6.3.1.5 | WP_006904212.1 | -
Nicotinamidase | H2O + Nicotinamide → Nicotinate + Ammonium | cytosol | 3.5.1.19 | WP_006903503.1 | -
Protoporphyrinogen oxidase (aerobic) | 1.5 O2 + Protoporphyrinogen IX → 3 H2O + Protoporphyrin | cytosol | 1.3.3.4 | WP_006904049.1 or WP_006904694.1 | -
Ferrochelatase | Fe2+ + Protoporphyrin → 2 H+ + Protoheme | cytosol | 4.99.1.1 | - | -
Ribosylnicotinamide kinase | ATP + N Ribosylnicotinamide C11H15N2O5 → ADP + H+ + NMN | cytosol | 2.7.1.22 | - | -
O-succinylbenzoate-CoA synthase | 2-Succinyl-6-hydroxy-2,4-cyclohexadiene-1-carboxylate → H2O + O-Succinylbenzoate | cytosol | 4.2.1.113 | WP_040827400.1 | -
O-succinylbenzoate-CoA ligase | ATP + CoA + O-Succinylbenzoate → AMP + Diphosphate + O-Succinylbenzoyl-CoA | cytosol | 6.2.1.26 | WP_006903519.1 | -
1,4-dihydroxy-2-napthoyl-CoA synthase | H+ + O-Succinylbenzoyl-CoA → 1,4-dihydroxy-2-napthoyl-CoA + H2O | cytosol | - | WP_006903512.1 | -
1,4-dihydroxy-2-napthoyl-CoA thioesterase | 1,4-dihydroxy-2-napthoyl-CoA + H2O → CoA + 1,4-Dihydroxy-2-naphthoate + H+ | cytosol | - | WP_006903227.1 | -
Naphthoate synthase | O-Succinylbenzoyl-CoA → CoA + 1,4-Dihydroxy-2-naphthoate | cytosol | 4.1.3.36 | WP_006903512.1 | -
Tyrosine lyase | S-Adenosyl-L-methionine + NADPH + L-Tyrosine → P-Cresol + 5'-Deoxyadenosine + Dehydroglycine + H+ + L-Methionine + NADP+ | cytosol | 4.1.99.19 | WP_006903188.1 | -
5'-deoxyadenosine nuclosidase | 5'-Deoxyadenosine + H2O → 5'-deoxyribose + Adenine | cytosol | - | - | -
Glutamate-1-semialdehyde aminotransferase | L-Glutamate 1-semialdehyde ⇌ 5-Amino-4-oxopentanoate | cytosol | 5.4.3.8 | WP_006902888.1 | -
Porphobilinogen synthase | 2 5-Amino-4-oxopentanoate → H+ + 2 H2O + Porphobilinogen | cytosol | 4.2.1.24 | WP_006903889.1 | -
Hydroxymethylbilane synthase | H2O + 4 Porphobilinogen → Hydroxymethylbilane + 4 Ammonium | cytosol | 4.3.1.8 | WP_006903887.1 | -
Uroporphyrinogen-III synthase | Hydroxymethylbilane → H2O + Uroporphyrinogen III | cytosol | 4.2.1.75 | WP_006903888.1 | -
Uroporphyrinogen decarboxylase (uroporphyrinogen III) | 4 H+ + Uroporphyrinogen III → 4 CO2 + Coproporphyrinogen III | cytosol | 4.1.1.37 | WP_006904478.1 | -
Glutamyl-tRNA reductase | L-Glutamyl-tRNA(Glu) + H+ + NADPH → L-Glutamate 1-semialdehyde + NADP+ + TRNA (Glu) | cytosol | 1.2.1.70 | WP_006903885.1 | -
Glutamyl-tRNA synthetase | ATP + L-Glutamate + TRNA (Glu) → AMP + L-Glutamyl-tRNA(Glu) + Diphosphate | cytosol | 6.1.1.24 | WP_006902722.1 | -

Genes: WP_040826240.1, WP_006904729.1, WP_006903671.1, WP_006903884.1, WP_006903721.1, WP_006904576.1, WP_083855351.1, WP_006903660.1, WP_006902710.1, WP_006903684.1, WP_006903730.1, WP_006904575.1, WP_006903722.1, WP_006902656.1, WP_006904578.1, WP_006903509.1, WP_006903512.1, WP_006903227.1, WP_006904700.1, WP_006904618.1, WP_006904779.1, WP_006904838.1, WP_006902877.1, WP_040827273.1, WP_006904755.1, WP_006904412.1, WP_006903798.1, WP_006904942.1, WP_006904782.1, WP_006904928.1, WP_006903842.1, WP_006902888.1, WP_006902697.1, WP_006903885.1, WP_006902722.1, WP_006903751.1, WP_006904707.1, WP_006903448.1, WP_006904433.1, WP_083855413.1, WP_006903887.1, WP_006903214.1, WP_006902655.1, WP_006903510.1, WP_006903869.1, WP_006904718.1, WP_006902811.1, WP_006904468.1, WP_006904574.1, WP_006904565.1, WP_006904786.1, WP_006904212.1, WP_006902935.1, WP_006904450.1, WP_006903503.1, WP_006904467.1, WP_006904836.1, WP_006903130.1, WP_006904669.1, WP_006902653.1, WP_006904703.1, WP_006903889.1, WP_006905034.1, WP_006904049.1, WP_006904694.1, WP_006905012.1, WP_006903723.1, WP_006903519.1, WP_040827400.1, WP_006903188.1, WP_006902739.1, WP_006903211.1, WP_006904944.1, WP_006903888.1, WP_006904478.1